Lipoprotein biosynthesis (diacylglyceryl transfer) in Microlunatus parietis

Class: Protein modification. Proteins placed by automatic annotation (unreviewed entries).

Member: phosphatidylglycerol--prolipoprotein diacylglyceryl transferase (EC 2.5.1.145). Genes: lgt (BKA15_000540, A0A7Y9LAX1)
  L-cysteinyl-[prolipoprotein] + a 1,2-diacyl-sn-glycero-3-phospho-(1'-sn-glycerol) = an S-1,2-diacyl-sn-glyceryl-L-cysteinyl-[prolipoprotein] + sn-glycerol 1-phosphate + H(+) [RHEA:56712]
